Adenosylcobalamin biosynthesis in Methanothermobacter marburgensis str. Marburg

Class: Cofactor biosynthesis. Proteins placed by automatic annotation (unreviewed entries).

Sub-pathway: cob(II)yrinate a,c-diamide from sirohydrochlorin (anaerobic route)
Step 1 of 10: sirohydrochlorin cobaltochelatase (EC 4.99.1.3); sirohydrochlorin nickelchelatase (EC 4.99.1.11). Genes: cbiX (MTBMA_c17830, D9PYQ3)
  Co-sirohydrochlorin + 2 H(+) = sirohydrochlorin + Co(2+) [RHEA:15893]
  Ni-sirohydrochlorin + 2 H(+) = sirohydrochlorin + Ni(2+) [RHEA:52796]
Step 6 of 10: cobalt-precorrin-5B (C(1))-methyltransferase (EC 2.1.1.195). Genes: cbiD (MTBMA_c12040, D9PX46)
  Co-precorrin-5B + S-adenosyl-L-methionine = Co-precorrin-6A + S-adenosyl-L-homocysteine [RHEA:26285]
Step 8 of 10: cobalt-precorrin-6B (C(15))-methyltransferase [decarboxylating] (EC 2.1.1.196). Genes: cbiT (MTBMA_c05960, D9PVE3)
  Co-precorrin-6B + S-adenosyl-L-methionine = Co-precorrin-7 + S-adenosyl-L-homocysteine + CO2 [RHEA:36067]
Step 10 of 10: cobyrinate a,c-diamide synthase (glutamine-hydrolyzing) (EC 6.3.5.11); Ni-sirohydrochlorin a,c-diamide synthase (EC 6.3.5.12). Genes: cbiA (MTBMA_c00460, D9PYW1)
  cob(II)yrinate + 2 L-glutamine + 2 ATP + 2 H2O = cob(II)yrinate a,c diamide + 2 L-glutamate + 2 ADP + 2 phosphate + 2 H(+) [RHEA:26289]
  Ni-sirohydrochlorin + 2 L-glutamine + 2 ATP + 2 H2O = Ni-sirohydrochlorin a,c-diamide + 2 L-glutamate + 2 ADP + 2 phosphate + 2 H(+) [RHEA:52896]

Sub-pathway: adenosylcobalamin from cob(II)yrinate a,c-diamide
Step 7 of 7: adenosylcobinamide-GDP ribazoletransferase (EC 2.7.8.26). Genes: cobS (MTBMA_c14960, D9PXX7)
  alpha-ribazole + adenosylcob(III)inamide-GDP = adenosylcob(III)alamin + GMP + H(+) [RHEA:16049]
  alpha-ribazole 5'-phosphate + adenosylcob(III)inamide-GDP = adenosylcob(III)alamin 5'-phosphate + GMP + H(+) [RHEA:23560]

Not placed at a step:
Other members. Genes: cbiE (MTBMA_c00990, D9PU11), cbiM (MTBMA_c05800, D9PVC7), cbiC (MTBMA_c06760, D9PVM3), cobQ (MTBMA_c11830, D9PX27), cbiJ (MTBMA_c13840, D9PXM3), cbiL (MTBMA_c17380, D9PYK8), cbiH (MTBMA_c17900, D9PYR0), cbiB (MTBMA_c17960, D9PYR6)
